Pathway: ABC transporters - Streptobacillus moniliformis
KEGG pathway smf02010
Organism: Streptobacillus moniliformis (Prokaryotes > Bacteria > Fusobacteriota > Streptobacillus)
Genes are placed on KEGG's reference pathway by orthology. The organism may not use every step.
Only part of this genome's gene assignments is listed here.
Class: Environmental Information Processing > Membrane transport

## Interactions and regulation (reference wiring, genes placed by orthology)
  Key: -> activation, -| inhibition, => induced expression, =| repressed expression, --- binding, -+- dissociation, ..> indirect effect, -/- lost interaction, ... state change.
  Bacitracin is linked to the complex of Smon_0454 [bcrA] + Smon_0455 [bcrB] (relation type not given)
  Spermidine/Putrescine is linked to the complex of Smon_0385 [potA] + Smon_0386 [potB] + Smon_0387 [potC] + Smon_0082 [potD] (relation type not given)
  Fe3+ is linked to the complex of Smon_0975 [afuB] + Smon_0283 [afuA] (relation type not given)
  Lipoprotein is linked to the complex of Smon_0831 [lolD] + Smon_0832 [lolC_E_F] (relation type not given)
  Maltose/Maltodextrin is linked to Smon_0430 [msmX] (relation type not given)
  Betaine/Choline/L-Proline is linked to the complex of Smon_0573 [opuA] + Smon_0574 [opuC] (relation type not given)
  Galactose oligosaccharide/Cyclomaltodextrin/Maltodextrin is linked to the complex of Smon_0430 [msmX] + Smon_0429 [ganQ] + Smon_0428 [ganP] + Smon_0422 [cycB] (relation type not given)
  L-Lysine is linked to the complex of Smon_0599 [lysY] + Smon_0598 [lysX1] (relation type not given)
  L-Valine/L-Leucine/L-Isoleucine is linked to the complex of Smon_0464 [livF] + Smon_0463 [livG] + Smon_0462 [livM] + Smon_0461 [livH] + Smon_0460 [livK] (relation type not given)
  Melibiose/Raffinose/Isomaltotriose is linked to Smon_0430 [msmX] (relation type not given)
  Mannitol/D-Sorbitol is linked to Smon_0430 [msmX] (relation type not given)
  Sucrose/Maltose/alpha,alpha-Trehalose is linked to Smon_0430 [msmX] (relation type not given)
  Aldotetraouronic acid is linked to the complex of Smon_0122 [lplC] + Smon_0121 [lplB] + Smon_0123 [lplA] (relation type not given)
  Oligopeptide is linked to the complex of Smon_0066 [oppF] + Smon_0065 [oppD] + Smon_0926 [oppC] (relation type not given)
  N-Acetyl-D-glucosamine is linked to the complex of Smon_0143 [ngcG] + Smon_0144 [ngcF] + Smon_0145 [ngcE] (relation type not given)
  Cellobiose is linked to Smon_0430 [msmX] (relation type not given)
  alpha-1,5-L-Arabinobiose/alpha-1,5-L-Arabinotriose/alpha-1,5-L-Arabinotetraose is linked to Smon_0430 [msmX] (relation type not given)
  Chitobiose is linked to Smon_0430 [msmX] (relation type not given)
  D-Glucose/D-Mannose is linked to Smon_0430 [msmX] (relation type not given)
  Adenosine/Inosine/Uridine is linked to the complex of Smon_0507 [bmpA] + Smon_0506 [nupC] + Smon_0504 [nupA] + Smon_0505 [nupB] (relation type not given)
  Zinc cation is linked to the complex of Smon_0306 [znuC] + Smon_0307 [znuB] + Smon_1248 [znuA] (relation type not given)
  Zinc cation/Manganese/Fe2+ is linked to the complex of Smon_0223 [troB] + Smon_0225 [troD] + Smon_0224 [troC] + Smon_0222 [troA] (relation type not given)
  Methyl beta-D-galactoside is linked to the complex of Smon_0318 [mglA] + Smon_0319 [mglC] + Smon_0317 [mglB] (relation type not given)
  Biotin is linked to Smon_0678 [ecfT] (relation type not given)

## Genes
  Smon_0463: branched-chain amino acid transport system ATP-binding protein [K01995]
  Smon_0464: branched-chain amino acid transport system ATP-binding protein [K01996]
  Smon_0461: branched-chain amino acid transport system permease protein [K01997]
  Smon_0462: branched-chain amino acid transport system permease protein [K01998]
  Smon_0460: branched-chain amino acid transport system substrate-binding protein [K01999]
  Smon_0975: binding-protein-dependent transport systems inner membrane component [K02011]
  Smon_0283: extracellular solute-binding protein family 1 [K02012]
  Smon_0574: osmoprotectant transport system substrate-binding protein [K05845, K05846]
  Smon_0573: osmoprotectant transport system ATP-binding protein [K05847; EC 7.6.2.9]
  Smon_0507: basic membrane protein A and related proteins [K07335]
  Smon_0832: lipoprotein-releasing system permease protein [K09808]
  Smon_0831: lipoprotein-releasing system ATP-binding protein [K09810; EC 7.6.2.-]
  Smon_1380: cell division transport system permease protein [K09811]
  Smon_1248: zinc transport system substrate-binding protein [K09815]
  Smon_0307: zinc transport system permease protein [K09816]
  Smon_0306: zinc transport system ATP-binding protein [K09817; EC 7.2.2.20]
  Smon_0430: multiple sugar transport system ATP-binding protein [K10112; EC 7.5.2.-]
  Smon_0145: N-acetylglucosamine transport system substrate-binding protein [K10200]
  Smon_0144: N-acetylglucosamine transport system permease protein [K10201]
  Smon_0143: N-acetylglucosamine transport system permease protein [K10202]
  Smon_0317: methyl-galactoside transport system substrate-binding protein [K10540]
  Smon_0319: methyl-galactoside transport system permease protein [K10541]
  Smon_0318: methyl-galactoside transport system ATP-binding protein [K10542; EC 7.5.2.11]
  Smon_0066: oligopeptide transport system ATP-binding protein [K10823]
  Smon_0082: spermidine/putrescine transport system substrate-binding protein [K11069]
  Smon_0387: spermidine/putrescine transport system permease protein [K11070]
  Smon_0386: spermidine/putrescine transport system permease protein [K11071]
  Smon_0385: spermidine/putrescine transport system ATP-binding protein [K11072; EC 7.6.2.11]
  Smon_0222: manganese/zinc/iron transport system substrate-binding protein [K11707]
  Smon_0224: manganese/zinc/iron transport system permease protein [K11708]
  Smon_0225: manganese/zinc/iron transport system permease protein [K11709]
  Smon_0223: manganese/zinc/iron transport system ATP- binding protein [K11710; EC 7.2.2.5]
  Smon_0675: ATP-binding cassette, subfamily B, bacterial IrtA/YbtP [K14698; EC 7.-.-.-]
  Smon_0676: ATP-binding cassette, subfamily B, bacterial IrtB/YbtQ [K14699; EC 7.-.-.-]
  Smon_0926: binding-protein-dependent transport systems inner membrane component [K15582]
  Smon_0065: oligopeptide transport system ATP-binding protein [K15583]
  Smon_0422: Maltose-binding periplasmic protein/domains-like protein [K15770]
  Smon_0428: arabinogalactan oligomer / maltooligosaccharide transport system permease protein [K15771]
  Smon_0429: arabinogalactan oligomer / maltooligosaccharide transport system permease protein [K15772]
  Smon_0678: energy-coupling factor transport system permease protein [K16785]
  Smon_0598: putative lysine transport system substrate-binding protein [K17073]
  Smon_0599: putative lysine transport system ATP-binding protein [K17076]
  Smon_0123: putative aldouronate transport system substrate-binding protein [K17318]
  Smon_0121: putative aldouronate transport system permease protein [K17319]
  Smon_0122: putative aldouronate transport system permease protein [K17320]
  Smon_1221: ATP-binding cassette, subfamily B, multidrug efflux pump [K18887]
  Smon_1222: ATP-binding cassette, subfamily B, multidrug efflux pump [K18888]
  Smon_0454: bacitracin transport system ATP-binding protein [K19309]
  Smon_0455: hypothetical protein [K19310]
  Smon_0505: general nucleoside transport system permease protein [K23535]
  Smon_0506: general nucleoside transport system permease protein [K23536]
  Smon_0504: general nucleoside transport system ATP-binding protein [K23537]
